Coumarin biosynthesis (via 2-coumarate)

Organism: Sorghum bicolor
Source: Plant Reactome R-SBI-1119284; GO: coumarin biosynthetic process (GO:0009805)

Inferred computationally, by protein orthology, from the curated rice pathway; names of forms and residue numbers follow that pathway's proteins.

Part of: Secondary metabolism

Steps:

1. coumarinic acid-beta-D-glucoside+H2O->coumarinate+beta-D-glucose
Inputs: coumarinic acid-beta-D-glucoside + H2O
Outputs: coumarinate + beta-D-glucose
Compartment: cytosol
Catalyst: Homologues of Os3bglu7 - beta-glucosidase (LOC_OS03G49600.1), beta-glucosidase activity (EC 3.2.1.21)
Where:
  coumarinic acid-beta-D-glucoside = 2-(beta-D-glucosyloxy)-cis-cinnamic acid
  coumarinate = 2-(beta-D-glucosyloxy)-cis-cinnamate
  beta-D-glucose = D-glucopyranose
  Homologues of Os3bglu7 - beta-glucosidase (LOC_OS03G49600.1) = any of LOC110432056, LOC8062936

Genes (2): LOC110432056, LOC8062936